One subsystem of AGORA2 Neobacillus jeddahensis DSM 28281, a genome-scale metabolic model of Neobacillus jeddahensis DSM 28281, version 2.01: 4 reactions and 8 genes.
Reactions are grouped by the subsystem they have in other AGORA2 strains.

- 4-fumarylacetoacetate(2-) + Water => Acetoacetate + Fumarate + proton in the cytoplasm. Fumarylacetoacetase (EC 3.7.1.2), encoded by FY468_RS15220.
- Nicotinamide adenine dinucleotide + Prephenate => 3-(4-hydroxyphenyl)pyruvate + Carbon dioxide + Nicotinamide adenine dinucleotide - reduced in the cytoplasm. prephenate dehydrogenase (EC 1.3.1.12), encoded by FY468_RS00910 or FY468_RS00905.
- 2-Oxoglutarate + L-tyrosine <=> 3-(4-hydroxyphenyl)pyruvate + L-glutamate in the cytoplasm. Tyrosine Transaminase (EC 2.6.1.1, 2.6.1.5, 2.6.1.57, 2.6.1.9), encoded by FY468_RS13010 or FY468_RS13350 or FY468_RS14215 or FY468_RS08045 or (FY468_RS00915 and FY468_RS00915).
- Nicotinamide adenine dinucleotide phosphate + Prephenate => 3-(4-hydroxyphenyl)pyruvate + Carbon dioxide + Nicotinamide adenine dinucleotide phosphate - reduced in the cytoplasm. PrephenateNADP+ oxidoreductase(decarboxylating) (EC 1.3.1.13), encoded by FY468_RS00910.

Genes: FY468_RS15220, FY468_RS00910, FY468_RS00905, FY468_RS13010, FY468_RS13350, FY468_RS14215, FY468_RS08045, FY468_RS00915

Subsystem: Tyrosine metabolism